Pathway: Prostate cancer - Bison bison bison (American bison)
KEGG pathway bbis05215
Organism: Bison bison bison (American bison) (Eukaryotes > Animals > Mammals > Artiodactyla)
Genes are placed on KEGG's reference pathway by orthology. The organism may not use every step.
Class: Human Diseases > Cancer: specific types

## Interactions and regulation (reference wiring, genes placed by orthology)
* Key: -> activation, -| inhibition, => induced expression, =| repressed expression, --- binding, -+- dissociation, ..> indirect effect, -/- lost interaction, ... state change.
* GSTP1/104986954 [GSTP] -/- 2-Amino-1-methyl-6-phenylimidazo[4,5-b]pyridine
* CDKN1B -/- the complex of CDK2 + CCNE2/CCNE1
* the complex of CDK2 + CCNE2/CCNE1 phosphorylates RB1
* PTEN -/- Phosphatidylinositol-3,4,5-trisphosphate
* NKX3-1 -/- AKT2 group (AKT2, 104986245 [AKT], 104989637 [AKT], 105003597 [AKT])
* AKT2 group -> MDM2; CHUK/IKBKB; MTOR (phosphorylation)
* AKT2 group -| CASP9; BAD; FOXO1; CDKN1A; CDKN1B; GSK3B (phosphorylation)
* CHUK/IKBKB phosphorylates NFKBIA
* MDM2 -| TP53
* GSK3B -| ATF4 group (ATF4, CREB1, CREB5, CREB3L3, CREB3L4, CREB3L1, CREB3, CREB3L2); CTNNB1 (phosphorylation)
* ATF4 group -| EP300/104988985 [EP300]
* EP300/104988985 [EP300] -/- TP53
* CTNNB1 -| EP300/104988985 [EP300]
* CTNNB1 -> TCF7 group (TCF7, TCF7L1, TCF7L2, LEF1)
* TCF7 group => CCND1
* E2F2/E2F3 -+- RB1
* EGF group (EGF, PDGFA, PDGFB, PDGFC, PDGFD, IGF1, TGFA) -> EGFR group (EGFR, FGFR1, PDGFRA, ERBB2, INSRR, IGF1R, PDGFRB, FGFR2)
* EGFR group -> PIK3CD group (PIK3CD, PIK3CA, PIK3CB, PIK3R3, PIK3R1, 104992716 [PIK3R1_2_3]); GRB2
* PIK3CD group -> PDPK1; AKT2 group via Phosphatidylinositol-3,4,5-trisphosphate
* PDPK1 -> AKT2 group (phosphorylation)
* GRB2 -> SOS2/SOS1
* SOS2/SOS1 -> HRAS/KRAS/NRAS
* HRAS/KRAS/NRAS -> BRAF/RAF1/104999018 [ARAF]
* BRAF/RAF1/104999018 [ARAF] -> MAP2K1/MAP2K2 (phosphorylation)
* MAP2K1/MAP2K2 -> MAPK3/104995620 [ERK] (phosphorylation)
* NFKB1/RELA -+- NFKBIA
* NFKB1/RELA => BCL2
* Dihydrotestosterone -> HSP90AA1/HSP90AB1/HSP90B1
* Testosterone -> HSP90AA1/HSP90AB1/HSP90B1
* Progesterone/Flutamide/Estradiol-17beta -> HSP90AA1/HSP90AB1/HSP90B1

## Genes
* PIK3CD (104996058): phosphatidylinositol 4,5-bisphosphate 3-kinase catalytic subunit delta isoform [K00922; EC 2.7.1.153]
* PIK3CA (104999978): phosphatidylinositol 4,5-bisphosphate 3-kinase catalytic subunit alpha isoform [K00922; EC 2.7.1.153]
* PIK3CB (105001799): phosphatidylinositol 4,5-bisphosphate 3-kinase catalytic subunit beta isoform [K00922; EC 2.7.1.153]
* PTEN (104987508): phosphatidylinositol 3,4,5-trisphosphate 3-phosphatase and dual-specificity protein phosphatase PTEN isoform X1 [K01110; EC 3.1.3.16, 3.1.3.48, 3.1.3.67]
* PLAT (104993222): tissue-type plasminogen activator [K01343; EC 3.4.21.68]
* PLAU (104997520): urokinase-type plasminogen activator [K01348; EC 3.4.21.73]
* MMP3 (104987808): stromelysin-1 [K01394; EC 3.4.24.17]
* MMP9 (104985049): matrix metalloproteinase-9 [K01403; EC 3.4.24.35]
* CTNNB1 (104985336): catenin beta-1 [K02105]
* BAD (104987190): LOW QUALITY PROTEIN: bcl2-associated agonist of cell death [K02158]
* BCL2 (104999231): apoptosis regulator Bcl-2 isoform X1 [K02161]
* CDK2 (104988050): cyclin-dependent kinase 2 isoform X1 [K02206; EC 2.7.11.22]
* NFKB1 (104994637): nuclear factor NF-kappa-B p105 subunit isoform X1 [K02580]
* TCF7 (104991933): transcription factor 7 [K02620]
* 104992716: phosphoinositide-3-kinase regulatory subunit alpha/beta/delta [K02649]
* PIK3R3 (104994333): phosphatidylinositol 3-kinase regulatory subunit gamma isoform X1 [K02649]
* PIK3R1 (104998445): phosphatidylinositol 3-kinase regulatory subunit alpha isoform X1 [K02649]
* HRAS (105003692): GTPase HRas [K02833]
* GSK3B (104992483): glycogen synthase kinase-3 beta isoform X1 [K03083; EC 2.7.11.26]
* SOS2 (104990277): son of sevenless homolog 2 [K03099]
* SOS1 (104999941): son of sevenless homolog 1 isoform X1 [K03099]
* HSP90AA1 (104996944): heat shock protein HSP 90-alpha [K04079]
* HSP90AB1 (105005197): heat shock protein HSP 90-beta [K04079]
* EGF (105002073): LOW QUALITY PROTEIN: pro-epidermal growth factor [K04357]
* PDGFA (104987448): platelet-derived growth factor subunit A [K04359]
* EGFR (104990172): epidermal growth factor receptor [K04361; EC 2.7.10.1]
* FGFR1 (104987781): fibroblast growth factor receptor 1 [K04362; EC 2.7.10.1]
* PDGFRA (105002851): platelet-derived growth factor receptor alpha [K04363; EC 2.7.10.1]
* GRB2 (105000345): growth factor receptor-bound protein 2 isoform X1 [K04364]
* BRAF (104999381): serine/threonine-protein kinase B-raf isoform X1 [K04365; EC 2.7.11.1]
* RAF1 (105004742): RAF proto-oncogene serine/threonine-protein kinase [K04366; EC 2.7.11.1]
* MAP2K1 (104984678): dual specificity mitogen-activated protein kinase kinase 1 isoform X1 [K04368; EC 2.7.12.2]
* MAP2K2 (104979900): dual specificity mitogen-activated protein kinase kinase 2 [K04369; EC 2.7.12.2]
* MAPK3 (104986748): mitogen-activated protein kinase 3 [K04371; EC 2.7.11.24]
* 104995620: mitogen-activated protein kinase 1 [K04371; EC 2.7.11.24]
* ATF4 (104984118): cyclic AMP-dependent transcription factor ATF-4 [K04374]
* IL1R2 (104980850): interleukin-1 receptor type 2 [K04387]
* CASP9 (104995965): caspase-9 isoform X1 [K04399; EC 3.4.22.62]
* TP53 (104990761): cellular tumor antigen p53 isoform X1 [K04451]
* 104986245: RAC-gamma serine/threonine-protein kinase-like [K04456; EC 2.7.11.1]
* 104989637: RAC-alpha serine/threonine-protein kinase-like [K04456; EC 2.7.11.1]
* AKT2 (104995356): RAC-beta serine/threonine-protein kinase [K04456; EC 2.7.11.1]
* 105003597: RAC-gamma serine/threonine-protein kinase [K04456; EC 2.7.11.1]
* CHUK (105002719): inhibitor of nuclear factor kappa-B kinase subunit alpha isoform X1 [K04467; EC 2.7.11.10]
* TCF7L1 (105004594): transcription factor 7-like 1 [K04490]
* TCF7L2 (105002610): transcription factor 7-like 2 [K04491]
* LEF1 (105002090): lymphoid enhancer-binding factor 1 isoform X1 [K04492]
* EP300 (104981243): histone acetyltransferase p300 [K04498; EC 2.3.1.48]
* 104988985: CREB-binding protein [K04498; EC 2.3.1.48]
* CCND1 (104987056): G1/S-specific cyclin-D1 [K04503]
* 104997048: metabotropic glutamate receptor 1 [K04603]
* 105004836: metabotropic glutamate receptor 1 [K04603]
* GRM5 (104993807): metabotropic glutamate receptor 5 [K04604]
* NFKBIA (104985237): NF-kappa-B inhibitor alpha [K04734]
* RELA (104987029): transcription factor p65 [K04735]
* ERBB2 (104990532): receptor tyrosine-protein kinase erbB-2 [K05083; EC 2.7.10.1]
* INSRR (104987346): LOW QUALITY PROTEIN: insulin receptor-related protein [K05086; EC 2.7.10.1]
* IGF1R (104992840): LOW QUALITY PROTEIN: insulin-like growth factor 1 receptor [K05087; EC 2.7.10.1]
* PDGFRB (104996312): platelet-derived growth factor receptor beta isoform X1 [K05089; EC 2.7.10.1]
* FGFR2 (105002554): fibroblast growth factor receptor 2 isoform X1 [K05093; EC 2.7.10.1]
* PDGFC (104985766): platelet-derived growth factor C [K05450]
* PDGFD (104987815): platelet-derived growth factor D [K05450]
* IGF1 (104998318): insulin-like growth factor I isoform X1 [K05459]
* CREB1 (105003702): cyclic AMP-responsive element-binding protein 1 isoform X1 [K05870]
* PDPK1 (104988870): 3-phosphoinositide-dependent protein kinase 1 isoform X1 [K06276; EC 2.7.11.1]
* RB1 (104984371): retinoblastoma-associated protein [K06618]
* E2F3 (104995083): transcription factor E2F3 isoform X1 [K06620]
* CDKN1B (105002174): cyclin-dependent kinase inhibitor 1B [K06624]
* CDKN1A (104994949): cyclin-dependent kinase inhibitor 1 [K06625]
* CCNE2 (104983944): G1/S-specific cyclin-E2 [K06626]
* CCNE1 (104996613): G1/S-specific cyclin-E1 isoform X1 [K06626]
* MDM2 (104989769): E3 ubiquitin-protein ligase Mdm2 isoform X1 [K06643; EC 2.3.2.27]
* FOXO1 (104985463): forkhead box protein O1 [K07201]
* MTOR (104995846): serine/threonine-protein kinase mTOR [K07203; EC 2.7.11.1]
* IKBKB (104993223): inhibitor of nuclear factor kappa-B kinase subunit beta isoform X1 [K07209; EC 2.7.11.10]
* KRAS (105000225): GTPase KRas isoform X1 [K07827]
* NRAS (104981582): GTPase NRas [K07828]
* TGFA (104980934): protransforming growth factor alpha isoform X1 [K08774]
* 104999018: serine/threonine-protein kinase A-Raf-like [K08845; EC 2.7.11.1]
* CREB5 (104999800): cyclic AMP-responsive element-binding protein 5 isoform X1 [K09047]
* CREB3L3 (104979678): cyclic AMP-responsive element-binding protein 3-like protein 3 isoform X1 [K09048]
* CREB3L4 (104987449): cyclic AMP-responsive element-binding protein 3-like protein 4 isoform X1 [K09048]
* CREB3L1 (104990331): cyclic AMP-responsive element-binding protein 3-like protein 1 [K09048]
* CREB3 (104993012): cyclic AMP-responsive element-binding protein 3 isoform X1 [K09048]
* CREB3L2 (104997842): cyclic AMP-responsive element-binding protein 3-like protein 2 [K09048]
* ZEB1 (105003061): zinc finger homeobox protein 1 [K09299]
* NKX3-1 (104994593): homeobox protein Nkx-3.1 [K09348]
* E2F2 (104981106): transcription factor E2F2 [K09389]
* ERG (104984876): transcriptional regulator ERG [K09435]
* HSP90B1 (104998313): endoplasmin [K09487]
* TMPRSS2 (104984961): transmembrane protease serine 2 [K09633; EC 3.4.21.122]
* SRD5A2 (104980937): 3-oxo-5-alpha-steroid 4-dehydrogenase 2 isoform X1 [K12344; EC 1.3.1.22]
* FOLR3 (104995565): LOW QUALITY PROTEIN: folate receptor gamma [K13649]
* FOLR1 (104995567): folate receptor alpha [K13649]
* FOLR2 (104995568): folate receptor beta isoform X1 [K13649]
* 104999134: glutamate carboxypeptidase 2 [K14592; EC 3.4.17.21]
* SLC19A1 (104984913): folate transporter 1 isoform X1 [K14609]
* SLC46A1 (105003959): proton-coupled folate transporter [K14613]
* ETV5 (104998617): ets translocation variant 5 [K15593]
* SPINT1 (104994418): Kunitz-type protease inhibitor 1 [K15619]
* PDGFB (104992296): platelet-derived growth factor subunit B isoform X1 [K17386]
* 104986954: glutathione S-transferase P-like [K23790; EC 2.5.1.18]
* GSTP1 (104987066): glutathione S-transferase P [K23790; EC 2.5.1.18]
